Organism: Selaginella moellendorffii
Source: MapMan bin assignment (PLAZA 5.0)

Genes assigned to this bin (1):
- SMO203G0248

MapMan bin: Protein homeostasis > autophagy > phagophore expansion > membrane shuttling > ATG9-transport factor (ATG27)
Identifier: 19.3.3.5.2
Parent bin: Protein homeostasis > autophagy > phagophore expansion > membrane shuttling
